Integrated stress response (ISR) signaling pathway - Sulfurimonas diazotrophicus
KEGG pathway sdiz04156
Organism: Sulfurimonas diazotrophicus (Prokaryotes > Bacteria > Campylobacterota > Sulfurimonas)
Derived from the reference map by orthology, which does not show that the pathway is active here.
Only part of this genome's gene assignments is listed here.
Class: Cellular Processes > Cell growth and death

[Genes]
dnaK (WCY31_08615): molecular chaperone DnaK [K04043]
groL (WCY31_09755): chaperonin GroEL [K04077; EC 5.6.1.7]
htpG (WCY31_05370): molecular chaperone HtpG [K04079]
